Microbulbifer spongiae MI-G
===========================

Carbohydrate-active enzymes of this genome, by CAZy family (locus or protein name [GenBank protein]).
Taxonomy ID: 2944933
Lineage: cellular organisms; Bacteria; Pseudomonadati; Pseudomonadota; Gammaproteobacteria; Cellvibrionales; Microbulbiferaceae; Microbulbifer
Glycoside Hydrolases (GH) in 27 proteins; GlycosylTransferases (GT) in 27 proteins; Carbohydrate Esterases (CE) in 3 proteins; Auxiliary Activitys (AA) in 4 proteins; Carbohydrate-Binding Modules (CBM) in 14 proteins

GH3
  M8T91_07925 (NagZ) [WKD51335.1]
  M8T91_07565 [WKD51265.1]
  M8T91_07560 [WKD51264.1]
GH5+CBM2
  M8T91_09645 [WKD48205.1]
GH5+CBM6+CBM6
  M8T91_04305 [WKD50656.1]
GH9+CBM3+CBM2
  M8T91_09650 [WKD48206.1]
GH13
  M8T91_02370 [WKD50296.1]
  M8T91_08995 [WKD51538.1]
  M8T91_02455 [WKD50313.1]
  M8T91_10940 [WKD48443.1]
GH13+CBM20
  M8T91_08990 [WKD51537.1]
GH18
  M8T91_12415 [WKD48710.1]
GH19
  M8T91_06550 [WKD51078.1]
GH20
  M8T91_00165 [WKD49878.1]
GH23
  M8T91_14830 [WKD49156.1]
  M8T91_07875 [WKD51325.1]
  M8T91_07730 (MltF) [WKD51298.1]
GH23+CBM50
  M8T91_05345 [WKD50851.1]
GH31
  M8T91_02375 [WKD50297.1]
GH63
  M8T91_07600 [WKD51272.1]
GH103
  M8T91_00870 [WKD50009.1]
  M8T91_12725 (MltB) [WKD48767.1]
GH109
  M8T91_05550 [WKD50891.1]
GH178
  M8T91_08755 [WKD51491.1]
GHnc
  M8T91_16955 [WKD51655.1]
  M8T91_11265 (MltG) [WKD48504.1]
GT1
  M8T91_06215 [WKD51011.1]
GT2
  M8T91_15530 [WKD49295.1]
  M8T91_07720 [WKD51296.1]
  M8T91_08595 [WKD51459.1]
  M8T91_08590 [WKD51458.1]
  M8T91_12915 [WKD48801.1]
  M8T91_11725 [WKD48589.1]
  M8T91_00445 [WKD49934.1]
GT2+GT2
  M8T91_12870 [WKD48792.1]
GT4
  M8T91_04755 [WKD50741.1]
  M8T91_08575 [WKD51455.1]
  M8T91_08745 [WKD51489.1]
  M8T91_15535 [WKD49296.1]
  M8T91_15490 [WKD49287.1]
  M8T91_12910 [WKD48800.1]
  M8T91_08500 [WKD51445.1]
  M8T91_08360 [WKD51420.1]
GT19
  M8T91_07355 (LpxB) [WKD51224.1]
GT28
  M8T91_11950 (MurG) [WKD48628.1]
GT30
  M8T91_15520 (WaaA) [WKD49293.1]
GT51
  M8T91_00725 [WKD49985.1]
  M8T91_16210 (MrcB) [WKD49418.1]
GT107+GT107
  M8T91_12860 [WKD48790.1]
GT119
  M8T91_12730 (RodA) [WKD48768.1]
  M8T91_11955 (FtsW) [WKD48629.1]
GTnc
  M8T91_12875 [WKD48793.1]
  M8T91_08225 [WKD51393.1]
CE9
  M8T91_00155 (NagA) [WKD49876.1]
  M8T91_05525 (NagA) [WKD50886.1]
CE11
  M8T91_11925 (LpxC) [WKD48624.1]
AA10
  M8T91_06130 [WKD50994.1]
  M8T91_06505 [WKD51069.1]
  M8T91_07430 [WKD51239.1]
AA10+CBM5
  M8T91_14710 [WKD49134.1]
CBM13+CBM13
  M8T91_06030 [WKD50977.1]
CBM13+CBM47
  M8T91_10565 [WKD48377.1]
CBM48+GH13
  M8T91_02885 (PulA) [WKD50395.1]
CBM50
  M8T91_00225 [WKD49890.1]
  M8T91_04360 [WKD50667.1]
  M8T91_00820 [WKD50000.1]